# Nitrogen metabolism - Oxalobacter formigenes
KEGG pathway ofo00910
Organism: Oxalobacter formigenes (Prokaryotes > Bacteria > Betaproteobacteria > Oxalobacter)
The steps and any description are KEGG's general ones. This genome's genes are matched to them by orthology.
Class: Metabolism > Energy metabolism

The biological process of the nitrogen cycle is a complex interplay among different microorganisms catalyzing different reactions, where nitrogen is found in various oxidation states ranging from +5 in nitrate to -3 in ammonia. The core nitrogen cycle involves four reduction pathways and two oxidation pathways. Nitrogen fixation is the process of reducing atmospheric molecular nitrogen to ammonia, a biologically useful reduced form incorporated into amino acids and other vital compounds. The ability of fixing atmospheric nitrogen by the nitrogenase enzyme complex is present in restricted prokaryotes (diazotrophs). The other reduction pathways are assimilatory nitrate reduction and dissimilatory nitrate reduction both for conversion to ammonia, and denitrification. Denitrification is a respiration in which nitrate or nitrite is reduced as a terminal electron acceptor under low oxygen or anoxic conditions, producing gaseous nitrogen compounds (N2, NO and N2O) to the atmosphere. The two oxidation pathways are nitrification and anaerobic ammonium oxidation (anammox). Nitrification is the oxidation of ammonia (NH3) with oxygen into nitrite followed by the oxidation of nitrite into nitrate. The first step is performed by ammonia-oxidizing microorganisms (e.g., Nitrosomonas and Nitrosococcus) and the second step by nitrite-oxidizing microorganisms (e.g., Nitrobacter). Anammox is a biochemical process of oxidizing ammonium (NH4+) into dinitrogen gas (N2) using nitrite as an electron acceptor. It occurs in the anammoxosome, a membrane bound compartment inside the cytoplasm, of anammox bacteria (e.g., Planctomycetes).

Reactions:
  L-Glutamate <=> Ammonia. L-Glutamate + NADP+ + H2O <=> 2-Oxoglutarate + Ammonia + NADPH + H+ (R00248, EC 1.4.1.13, 1.4.1.4). Catalysed by glutamate dehydrogenase (NADP+): gdhA (BRW83_0669); glutamate synthase (NADPH) large chain: gltB (BRW83_0724); glutamate synthase (NADPH) small chain: gltD (BRW83_0725).
  L-Glutamine => L-Glutamate. 2 L-Glutamate + NADP+ <=> L-Glutamine + 2-Oxoglutarate + NADPH + H+ (R00114, EC 1.4.1.13). Catalysed by glutamate synthase (NADPH) large chain: gltB; glutamate synthase (NADPH) small chain: gltD.
  CO2 => HCO3-. HCO3- + H+ <=> CO2 + H2O (R10092, EC 4.2.1.1). Catalysed by carbonic anhydrase: can (BRW83_0577).
  Hydroxylamine => Ammonia. Ammonia + NAD+ + H2O <=> Hydroxylamine + NADH + H+ (R00143, EC 1.7.99.1). Catalysed by hydroxylamine reductase: hcp (BRW83_0322).
  2-Nitropropane => Nitrite. Ethylnitronate + Oxygen + Reduced FMN <=> Acetaldehyde + Nitrite + FMN + H2O (R00025, EC 1.13.12.16). Catalysed by nitronate monooxygenase: pyrD_2 (BRW83_2152).
  Formamide => Ammonia + Formate. Formamide + H2O <=> Formate + Ammonia (R00524, EC 3.5.1.49). Catalysed by formamidase: fmdA (BRW83_2062).

Other genes on the map:
  BRW83_0717: Major Facilitator Superfamily protein [K02575]
